Histidine metabolism - Shewanella sp. FDAARGOS_354
KEGG pathway shf00340
Organism: Shewanella sp. FDAARGOS_354 (Prokaryotes > Bacteria > other Gammaproteobacteria > Shewanella)
Genes are placed on KEGG's reference pathway by orthology. The organism may not use every step.
Class: Metabolism > Amino acid metabolism

## Histidine biosynthesis, PRPP => histidine (module M00026, complete in this genome)
(1) 5-Phospho-alpha-D-ribose 1-diphosphate <=> 1-(5-Phospho-D-ribosyl)-ATP. 1-(5-Phospho-D-ribosyl)-ATP + Diphosphate <=> ATP + 5-Phospho-alpha-D-ribose 1-diphosphate (R01071, EC 2.4.2.17). Catalysed by ATP phosphoribosyltransferase: CEQ32_05795.
(2) 1-(5-Phospho-D-ribosyl)-ATP => Phosphoribosyl-AMP. 1-(5-Phospho-D-ribosyl)-ATP + H2O <=> Phosphoribosyl-AMP + Diphosphate (R04035, EC 3.6.1.31). Catalysed by phosphoribosyl-AMP cyclohydrolase / phosphoribosyl-ATP pyrophosphohydrolase: CEQ32_05830.
(3) Phosphoribosyl-AMP => 5-(5-Phospho-D-ribosylaminoformimino)-1-(5-phosphoribosyl)-imidazole-4-carboxamide. Phosphoribosyl-AMP + H2O <=> 5-(5-Phospho-D-ribosylaminoformimino)-1-(5-phosphoribosyl)-imidazole-4-carboxamide (R04037, EC 3.5.4.19). Catalysed by phosphoribosyl-AMP cyclohydrolase / phosphoribosyl-ATP pyrophosphohydrolase: CEQ32_05830.
(4) 5-(5-Phospho-D-ribosylaminoformimino)-1-(5-phosphoribosyl)-imidazole-4-carboxamide <=> N-(5'-Phospho-D-1'-ribulosylformimino)-5-amino-1-(5''-phospho-D-ribosyl)-4-imidazolecarboxamide (R04640, EC 5.3.1.16). Catalysed by phosphoribosylformimino-5-aminoimidazole carboxamide ribotide isomerase: hisA (CEQ32_05820).
(5) N-(5'-Phospho-D-1'-ribulosylformimino)-5-amino-1-(5''-phospho-D-ribosyl)-4-imidazolecarboxamide => D-erythro-1-(Imidazol-4-yl)glycerol 3-phosphate. N-(5'-Phospho-D-1'-ribulosylformimino)-5-amino-1-(5''-phospho-D-ribosyl)-4-imidazolecarboxamide + L-Glutamine <=> D-erythro-1-(Imidazol-4-yl)glycerol 3-phosphate + 1-(5'-Phosphoribosyl)-5-amino-4-imidazolecarboxamide + L-Glutamate (R04558, EC 4.3.2.10). Catalysed by imidazole glycerol-phosphate synthase subunit HisF: CEQ32_05825; imidazole glycerol-phosphate synthase subunit HisH: hisH (CEQ32_05815).
(6) D-erythro-1-(Imidazol-4-yl)glycerol 3-phosphate => 3-(Imidazol-4-yl)-2-oxopropyl phosphate. D-erythro-1-(Imidazol-4-yl)glycerol 3-phosphate <=> 3-(Imidazol-4-yl)-2-oxopropyl phosphate + H2O (R03457, EC 4.2.1.19). Catalysed by imidazoleglycerol-phosphate dehydratase / histidinol-phosphatase: CEQ32_05810.
(7) 3-(Imidazol-4-yl)-2-oxopropyl phosphate <=> L-Histidinol phosphate. L-Histidinol phosphate + 2-Oxoglutarate <=> 3-(Imidazol-4-yl)-2-oxopropyl phosphate + L-Glutamate (R03243, EC 2.6.1.9). Catalysed by histidinol-phosphate aminotransferase: CEQ32_05805.
(8) L-Histidinol phosphate => L-Histidinol. L-Histidinol phosphate + H2O <=> L-Histidinol + Orthophosphate (R03013, EC 3.1.3.15). Catalysed by imidazoleglycerol-phosphate dehydratase / histidinol-phosphatase: CEQ32_05810.
(9) L-Histidinol => L-Histidinal. L-Histidinol + NAD+ <=> L-Histidinal + NADH + H+ (R03012, EC 1.1.1.23). Catalysed by histidinol dehydrogenase: hisD (CEQ32_05800).
(10) L-Histidinal => L-Histidine. L-Histidinal + H2O + NAD+ <=> L-Histidine + NADH + H+ (R01163, EC 1.1.1.23). Catalysed by histidinol dehydrogenase: hisD.

## Histidine degradation, histidine => N-formiminoglutamate => glutamate (module M00045, complete in this genome)
(1) L-Histidine => Urocanate. L-Histidine <=> Urocanate + Ammonia (R01168, EC 4.3.1.3). Catalysed by histidine ammonia-lyase: CEQ32_01545, hutH (CEQ32_16745), CEQ32_18110.
(2) Urocanate => 4-Imidazolone-5-propanoate. 4-Imidazolone-5-propanoate <=> Urocanate + H2O (R02914, EC 4.2.1.49). Catalysed by urocanate hydratase: CEQ32_16740.
(3) 4-Imidazolone-5-propanoate => N-Formimino-L-glutamate. 4-Imidazolone-5-propanoate + H2O <=> N-Formimino-L-glutamate (R02288, EC 3.5.2.7). Catalysed by imidazolonepropionase: CEQ32_16730.
(4) N-Formimino-L-glutamate => N-Formyl-L-glutamate. Reaction R02286. No gene is listed for this step.
(5) N-Formyl-L-glutamate => L-Glutamate. Reaction R00525. No gene is listed for this step.
- Alternative to steps 4-5: N-Formimino-L-glutamate => L-Glutamate. N-Formimino-L-glutamate + H2O <=> L-Glutamate + Formamide (R02285, EC 3.5.3.8). Catalysed by formiminoglutamase: CEQ32_18830.

## Further reactions
- Urocanate => Dihydrourocanate. Dihydrourocanate + Acceptor <=> Urocanate + Reduced acceptor (R10330, EC 1.3.99.33). Catalysed by urocanate reductase: CEQ32_15300.

## Modules complete in this genome
- Histidine biosynthesis, PRPP => histidine (M00026)
- Histidine degradation, histidine => N-formiminoglutamate => glutamate (M00045)
